Methionine and cysteine metabolism in Corynebacterium bouchesdurhonense DSM 100846
Subsystem of AGORA2 Corynebacterium bouchesdurhonense DSM 100846, a genome-scale metabolic model of Corynebacterium bouchesdurhonense DSM 100846, version 2.01. It holds 15 reactions and 14 genes.

- 5 Methyltetrahydropteroyltri L glutamate + S-Adenosyl-L-homocysteine + H+ <-> S-Adenosyl-L-methionine + Tetrahydropteroyltri L glutamate in the cytosol. Methyltransferase (EC 2.1.1.-), encoded by BN4252_RS07355.
- S-Adenosyl-L-homocysteine + H2O <-> Adenosine + L-homocysteine in the cytosol. Adenosylhomocysteinase (EC 3.3.1.1), encoded by BN4252_RS09535.
- 5-Methyltetrahydrofolate + L-homocysteine <-> H+ + L-methionine + 5,6,7,8-Tetrahydrofolate in the cytosol. 5-MethyltetrahydrofolateL-homocysteine S-methyltransferase (EC 2.1.1.13), no gene assigned.
- ATP + H2O + L-methionine -> S-Adenosyl-L-methionine + phosphate + Diphosphate in the cytosol. Methionine Adenosyltransferase (EC 2.5.1.6), encoded by BN4252_RS02905.
- L-Methionine Sulfoxide + Reduced thioredoxin <-> H2O + L-methionine + Oxidized thioredoxin in the cytosol. L-methionine-S-oxide reductase, reversible (EC 1.8.4.13, 1.8.4.14), encoded by BN4252_RS06680.
- O-Acetyl-L-serine + Reduced thioredoxin + thiosulfate(2-) <-> Acetate + L-cysteine + H+ + Sulfite + Oxidized thioredoxin in the cytosol. cysteine synthase (Thiosulfate) (EC 2.5.1.47), encoded by BN4252_RS00090.
- L-cysteine + H2O -> Hydrogen sulfide + Ammonium + Pyruvate in the cytosol. Cysteine Desulfhydrase (EC 4.4.1.1), encoded by BN4252_RS01800.
- O-Acetyl-L-serine + Hydrogen sulfide -> Acetate + L-cysteine + H+ in the cytosol. cysteine synthase (EC 2.5.1.47), encoded by BN4252_RS00090.
- 2-Oxoglutarate + L-cysteine <-> L-glutamate + 3-mercaptopyruvate in the cytosol. Cysteine Transaminase (EC 2.6.1.1, 2.6.1.3), encoded by BN4252_RS03320.
- 5 Methyltetrahydropteroyltri L glutamate + L-homocysteine -> L-methionine + Tetrahydropteroyltri L glutamate in the cytosol. 5 methyltetrahydropteroyltriglutamate homocysteine S methyltransferase (EC 2.1.1.14), encoded by BN4252_RS07355.
- L-cystathionine + H2O -> 2-Oxobutanoate + L-cysteine + Ammonium in the cytosol. Cystathionine G-Lyase (EC 4.4.1.1), encoded by BN4252_RS01800.
- Acetyl-CoA + L-homoserine <-> O-Acetyl-L-homoserine + CoA in the cytosol. homoserine O-trans-acetylase (EC 2.3.1.31), encoded by BN4252_RS09170.
- Phosphoadenosine phosphosulfate + Reduced thioredoxin -> 2 H+ + adenosine 3,5-bismonophosphate(4-) + Sulfite + Oxidized thioredoxin in the cytosol. RE3009C, encoded by BN4252_RS06320 or (BN4252_RS07195 or BN4252_RS06810).
- Acetyl-CoA + L-serine -> O-Acetyl-L-serine + CoA in the cytosol. Serine acetyltransferase (EC 2.3.1.30), encoded by BN4252_RS00085.
- L-serine -> Ammonium + Pyruvate in the cytosol. L-Serine Ammonia-Lyase Ec:4.3.1.17, encoded by (BN4252_RS02750 and BN4252_RS02750) or BN4252_RS04215.